Organism: Picea sitchensis. Proteins placed by automatic annotation (unreviewed entries).

Other members. Genes: A9NW29, D5A8Z8

Pathway: pyridoxal 5'-phosphate salvage (cofactor metabolism) in Picea sitchensis.
